EMBL GEMs Nitrosospira briensis C 128: Transport, Outer Membrane
Organism: Nitrosospira briensis C 128
21 reactions and 9 genes.
The model file names no subsystems; reactions are grouped by the subsystem or pathway that their identifiers have in BiGG, VMH, KEGG or MetaCyc, so a group may be only a fragment of its pathway.

1. 3-methylbutanoic acid transport via diffusion (extracellular to periplasm)
   3-Methylbutanoic acid [extracellular space] <-> 3-Methylbutanoic acid [periplasm]
   Genes: WP_025041392.1

2. Benzyl alcohol transport via diffusion (extraorganism to periplasm)
   Benzyl alcohol [periplasm] <-> Benzyl alcohol [extracellular space]
   Genes: WP_025041392.1

3. Benzoate transport via diffusion (extracellular to periplasm)
   Benzoate [extracellular space] <-> Benzoate [periplasm]
   Genes: WP_025041392.1

4. Cromate transport via diffusion (extracellular to periplasm)
   Chromate [extracellular space] <-> Chromate [periplasm]
   Genes: WP_025041392.1

5. Fatty acid (dodecanoate) transport via facilitated irreversible diffusion (extracellular to periplasm)
   Dodecanoate (n-C12:0) [extracellular space] -> Dodecanoate (n-C12:0) [periplasm]
   Genes: WP_025041477.1

6. Fe-enterobactin transport via ton system (extracellular)
   Fe-enterobactin [extracellular space] + H+ [periplasm] -> H+ [cytosol] + Fe-enterobactin [periplasm]
   Genes: WP_025040592.1 and WP_025041820.1 and WP_082204592.1

7. Guanine transport via diffusion (extracellular to periplasm)
   Guanine [extracellular space] <-> Guanine [periplasm]
   Genes: WP_025041392.1

8. Hexadecanoate transport via facilitated irreversible diffusion (extracellular to periplasm)
   Hexadecanoate (n-C16:0) [extracellular space] -> Hexadecanoate (n-C16:0) [periplasm]
   Genes: WP_025041477.1

9. Hexadecenoate transport via facilitated irreversible diffusion (extracellular to periplasm)
   Hexadecenoate (n-C16:1) [extracellular space] -> Hexadecenoate (n-C16:1) [periplasm]
   Genes: WP_025041477.1

10. Isobutyrate transport via diffusion (extracellular to periplasm)
   Isobutyrate [extracellular space] <-> Isobutyrate [periplasm]
   Genes: WP_025041392.1

11. Octadecanoate transport via facilitated irreversible diffusion (extracellular to periplasm)
   Octadecanoate (n-C18:0) [extracellular space] -> Octadecanoate (n-C18:0) [periplasm]
   Genes: WP_025041477.1

12. Octadecenoate (n-C18:1) transport via facilitated irreversible diffusion (extracellular to periplasm)
   Octadecenoate (n-C18:1) [extracellular space] -> Octadecenoate (n-C18:1) [periplasm]
   Genes: WP_025041477.1

13. Oxalate:Formate antiporter (extracellular to periplasm)
   Oxalate [extracellular space] <-> Oxalate [periplasm]
   Genes: WP_025041392.1

14. Salmochelin S4 Fe III transport via ton system extracellular
   H+ [periplasm] + Salmochelin-S4-Fe-III [extracellular space] -> H+ [cytosol] + Salmochelin-S4-Fe-III [periplasm]
   Genes: WP_025040011.1 and WP_025040592.1 and WP_025041820.1 and WP_082204592.1

15. Toluene  outer membrane porin transport
   Toluene [extracellular space] <-> Toluene [periplasm]
   Genes: WP_025041392.1

16. Tetradecanoate transport via facilitated irreversible diffusion (extracellular to periplasm)
   Tetradecanoate (n-C14:0) [extracellular space] -> Tetradecanoate (n-C14:0) [periplasm]
   Genes: WP_025041477.1

17. Tetradecenoate transport via facilitated irreversible diffusion (extracellular to periplasm)
   Tetradecenoate (n-C14:1) [extracellular space] -> Tetradecenoate (n-C14:1) [periplasm]
   Genes: WP_025041477.1

18. Novobiocin transport via diffusion (extracellular to periplasm)
   Novobiocin [extracellular space] <-> Novobiocin [periplasm]
   Genes: none (spontaneous)

19. Novobiocin transport via TolC system
   H+ [periplasm] + Novobiocin [periplasm] -> H+ [cytosol] + Novobiocin [extracellular space]
   Genes: WP_025040294.1 and WP_025040295.1 and WP_082204635.1

20. Rifampin transport via diffusion (extracellular to periplasm)
   Rifampin [extracellular space] <-> Rifampin [periplasm]
   Genes: none (spontaneous)

21. Rifampin transport via TolC system
   H+ [periplasm] + Rifampin [periplasm] -> H+ [cytosol] + Rifampin [extracellular space]
   Genes: WP_025040294.1 and WP_025040295.1 and WP_082204635.1

Genes: WP_025041392.1, WP_025041477.1, WP_025040592.1, WP_025041820.1, WP_082204592.1, WP_025040294.1, WP_025040295.1, WP_082204635.1, WP_025040011.1